MapMan bin: RNA processing > organelle machinery > plastidial mRNA stabilisation > ribonucleoprotein (CP31)
Species: Glycine max
Database: MapMan bin assignment (PLAZA 5.0)
Identifier: 16.11.2.2
Parent bin: RNA processing > organelle machinery > plastidial mRNA stabilisation

Genes assigned to this bin (4):
LOC100810381 LOC100790280 LOC100811487 LOC100804984
